Organism: Schrenkiella parvula
Source: MapMan bin assignment (PLAZA 5.0)

Genes assigned to this bin (1):
- Sp5g13260

MapMan bin: Protein modification > phosphorylation > CMGC protein kinase superfamily > CDK protein kinase families > protein kinase (CDKA)
Identifier: 18.4.3.1.1
Parent bin: Protein modification > phosphorylation > CMGC protein kinase superfamily > CDK protein kinase families
